A KEGG organism pathway
Organism: Spiribacter sp. 2438 (Prokaryotes > Bacteria > other Gammaproteobacteria > Spiribacter)
Genes are placed on KEGG's reference pathway by orthology. The organism may not use every step.

## Reactions
- UDP-N-acetyl-alpha-D-glucosamine => UDP-N-acetyl-3-(1-carboxyvinyl)-D-glucosamine. Phosphoenolpyruvate + UDP-N-acetyl-alpha-D-glucosamine <=> UDP-N-acetyl-3-(1-carboxyvinyl)-D-glucosamine + Orthophosphate (R00660, EC 2.5.1.7). Catalysed by UDP-N-acetylglucosamine 1-carboxyvinyltransferase: murA (GJ672_07805).
- UDP-N-acetyl-3-(1-carboxyvinyl)-D-glucosamine => UDP-N-acetylmuramate. UDP-N-acetylmuramate + NAD+ <=> UDP-N-acetyl-3-(1-carboxyvinyl)-D-glucosamine + NADH + H+ (R03191, EC 1.3.1.98). Catalysed by UDP-N-acetylmuramate dehydrogenase: murB (GJ672_07680).
- UDP-N-acetylmuramate => UDP-N-acetylmuramoyl-L-alanine. ATP + UDP-N-acetylmuramate + L-Alanine <=> ADP + Orthophosphate + UDP-N-acetylmuramoyl-L-alanine (R03193, EC 6.3.2.8). Catalysed by UDP-N-acetylmuramate--alanine ligase: murC (GJ672_07685).
- UDP-N-acetylmuramoyl-L-alanine => UDP-N-acetylmuramoyl-L-alanyl-D-glutamate. ATP + UDP-N-acetylmuramoyl-L-alanine + D-Glutamate <=> ADP + Orthophosphate + UDP-N-acetylmuramoyl-L-alanyl-D-glutamate (R02783, EC 6.3.2.9). Catalysed by UDP-N-acetylmuramoylalanine--D-glutamate ligase: murD (GJ672_07700).
- UDP-N-acetylmuramoyl-L-alanyl-gamma-D-glutamyl-L-lysine + D-Alanyl-D-alanine => UDPMurNAc(oyl-L-Ala-D-gamma-Glu-L-Lys-D-Ala-D-Ala). ATP + UDP-N-acetylmuramoyl-L-alanyl-gamma-D-glutamyl-L-lysine + D-Alanyl-D-alanine <=> ADP + Orthophosphate + UDPMurNAc(oyl-L-Ala-D-gamma-Glu-L-Lys-D-Ala-D-Ala) (R04573, EC 6.3.2.10). Catalysed by UDP-N-acetylmuramoyl-tripeptide--D-alanyl-D-alanine ligase: murF (GJ672_07710).
- UDPMurNAc(oyl-L-Ala-D-gamma-Glu-L-Lys-D-Ala-D-Ala) + di-trans,poly-cis-Undecaprenyl phosphate => MurAc(oyl-L-Ala-D-gamma-Glu-L-Lys-D-Ala-D-Ala)-diphospho-undecaprenol. UDPMurNAc(oyl-L-Ala-D-gamma-Glu-L-Lys-D-Ala-D-Ala) + di-trans,poly-cis-Undecaprenyl phosphate <=> UMP + MurAc(oyl-L-Ala-D-gamma-Glu-L-Lys-D-Ala-D-Ala)-diphospho-undecaprenol (R05629, EC 2.7.8.13). Catalysed by phospho-N-acetylmuramoyl-pentapeptide-transferase: GJ672_07705.
- MurAc(oyl-L-Ala-D-gamma-Glu-L-Lys-D-Ala-D-Ala)-diphospho-undecaprenol => Undecaprenyl-diphospho-N-acetylmuramoyl-(N-acetylglucosamine)-L-alanyl-gamma-D-glutamyl-L-lysyl-D-alanyl-D-alanine. MurAc(oyl-L-Ala-D-gamma-Glu-L-Lys-D-Ala-D-Ala)-diphospho-undecaprenol + UDP-N-acetyl-alpha-D-glucosamine <=> Undecaprenyl-diphospho-N-acetylmuramoyl-(N-acetylglucosamine)-L-alanyl-gamma-D-glutamyl-L-lysyl-D-alanyl-D-alanine + UDP (R05662, EC 2.4.1.227). Catalysed by UDP-N-acetylglucosamine--N-acetylmuramyl-(pentapeptide) pyrophosphoryl-undecaprenol N-acetylglucosamine transferase: murG (GJ672_07690).
- UDP-N-acetylmuramoyl-L-alanyl-D-glutamate => UDP-N-acetylmuramoyl-L-alanyl-gamma-D-glutamyl-meso-2,6-diaminopimelate. ATP + UDP-N-acetylmuramoyl-L-alanyl-D-glutamate + meso-2,6-Diaminoheptanedioate <=> ADP + Orthophosphate + UDP-N-acetylmuramoyl-L-alanyl-gamma-D-glutamyl-meso-2,6-diaminopimelate (R02788, EC 6.3.2.13). Catalysed by UDP-N-acetylmuramoyl-L-alanyl-D-glutamate--2,6-diaminopimelate ligase: GJ672_07715.
- UDP-N-acetylmuramoyl-L-alanyl-gamma-D-glutamyl-meso-2,6-diaminopimelate + D-Alanyl-D-alanine => UDP-N-acetylmuramoyl-L-alanyl-D-glutamyl-6-carboxy-L-lysyl-D-alanyl-D-alanine. ATP + UDP-N-acetylmuramoyl-L-alanyl-gamma-D-glutamyl-meso-2,6-diaminopimelate + D-Alanyl-D-alanine <=> ADP + Orthophosphate + UDP-N-acetylmuramoyl-L-alanyl-D-glutamyl-6-carboxy-L-lysyl-D-alanyl-D-alanine (R04617, EC 6.3.2.10). Catalysed by UDP-N-acetylmuramoyl-tripeptide--D-alanyl-D-alanine ligase: murF.
- UDP-N-acetylmuramoyl-L-alanyl-D-glutamyl-6-carboxy-L-lysyl-D-alanyl-D-alanine + di-trans,poly-cis-Undecaprenyl phosphate => Undecaprenyl-diphospho-N-acetylmuramoyl-L-alanyl-D-glutamyl-meso-2,6-diaminopimeloyl-D-alanyl-D-alanine. UDP-N-acetylmuramoyl-L-alanyl-D-glutamyl-6-carboxy-L-lysyl-D-alanyl-D-alanine + di-trans,poly-cis-Undecaprenyl phosphate <=> UMP + Undecaprenyl-diphospho-N-acetylmuramoyl-L-alanyl-D-glutamyl-meso-2,6-diaminopimeloyl-D-alanyl-D-alanine (R05630, EC 2.7.8.13). Catalysed by phospho-N-acetylmuramoyl-pentapeptide-transferase: GJ672_07705.
- Undecaprenyl-diphospho-N-acetylmuramoyl-L-alanyl-D-glutamyl-meso-2,6-diaminopimeloyl-D-alanyl-D-alanine => Undecaprenyl-diphospho-N-acetylmuramoyl-(N-acetylglucosamine)-L-alanyl-D-glutamyl-meso-2,6-diaminopimeloyl-D-alanyl-D-alanine. Undecaprenyl-diphospho-N-acetylmuramoyl-L-alanyl-D-glutamyl-meso-2,6-diaminopimeloyl-D-alanyl-D-alanine + UDP-N-acetyl-alpha-D-glucosamine <=> Undecaprenyl-diphospho-N-acetylmuramoyl-(N-acetylglucosamine)-L-alanyl-D-glutamyl-meso-2,6-diaminopimeloyl-D-alanyl-D-alanine + UDP (R05032, EC 2.4.1.227). Catalysed by UDP-N-acetylglucosamine--N-acetylmuramyl-(pentapeptide) pyrophosphoryl-undecaprenol N-acetylglucosamine transferase: murG.
- UDP-N-acetyl-3-(1-carboxyvinyl)-D-glucosamine => UDP-N-acetylmuramate. UDP-N-acetylmuramate + NADP+ <=> UDP-N-acetyl-3-(1-carboxyvinyl)-D-glucosamine + NADPH + H+ (R03192, EC 1.3.1.98). Catalysed by UDP-N-acetylmuramate dehydrogenase: murB.
- D-Alanine <=> D-Alanyl-D-alanine. ATP + 2 D-Alanine <=> ADP + Orthophosphate + D-Alanyl-D-alanine (R01150, EC 6.3.2.4). Catalysed by D-alanine-D-alanine ligase: GJ672_07675.
- trans,trans-Farnesyl diphosphate => di-trans,poly-cis-Undecaprenyl diphosphate. trans,trans-Farnesyl diphosphate + 8 Isopentenyl diphosphate <=> di-trans,poly-cis-Undecaprenyl diphosphate + 8 Diphosphate (R06447, EC 2.5.1.31). Catalysed by undecaprenyl diphosphate synthase: uppS (GJ672_04850).
- di-trans,poly-cis-Undecaprenyl diphosphate => di-trans,poly-cis-Undecaprenyl phosphate. di-trans,poly-cis-Undecaprenyl diphosphate + H2O <=> di-trans,poly-cis-Undecaprenyl phosphate + Orthophosphate (R05627, EC 3.6.1.27). Catalysed by undecaprenyl-diphosphatase: GJ672_05720.

## Other genes on the map
- GJ672_01420: PBP1A family penicillin-binding protein [K05366; EC 2.4.99.28, 3.4.16.4]
- ftsW (GJ672_07695): putative lipid II flippase FtsW [K03588; EC 2.4.99.28]
- rodA (GJ672_08020): rod shape-determining protein RodA [K05837; EC 2.4.99.28]
- mrdA (GJ672_08015): penicillin-binding protein 2 [K05515; EC 3.4.16.4]
- GJ672_07720: penicillin-binding protein 2 [K03587; EC 3.4.16.4]
- GJ672_08035: serine-type D-Ala-D-Ala carboxypeptidase [K07258; EC 3.4.16.4]

The pathway described above: Peptidoglycan biosynthesis - Spiribacter sp. 2438
KEGG pathway spiz00550
Class: Metabolism > Glycan biosynthesis and metabolism
